A KEGG organism pathway
Organism: Cytobacillus dafuensis (Prokaryotes > Bacteria > Bacilli > Cytobacillus)
Genes are placed on KEGG's reference pathway by orthology. The organism may not use every step.
Only part of this genome's gene assignments is listed here.

Reaction sequence 1 (genes listed for only part of it)
1. Pyruvate => (R)-2-Methylmalate. Reaction R07399.
2. (R)-2-Methylmalate <=> 2-Methylmaleate. (R)-2-Methylmalate <=> 2-Methylmaleate + H2O (R03896, EC 4.2.1.35). Catalysed by 3-isopropylmalate/(R)-2-methylmalate dehydratase large subunit: leuC (FSZ17_17060); 3-isopropylmalate/(R)-2-methylmalate dehydratase small subunit: leuD (FSZ17_17055).
3. 2-Methylmaleate <=> D-erythro-3-Methylmalate. 2-Methylmaleate + H2O <=> D-erythro-3-Methylmalate (R03898, EC 4.2.1.35). Catalysed by 3-isopropylmalate/(R)-2-methylmalate dehydratase large subunit: leuC; 3-isopropylmalate/(R)-2-methylmalate dehydratase small subunit: leuD.
4. D-erythro-3-Methylmalate <=> 2-Oxobutanoate. 2-Oxobutanoate + CO2 + NADH + H+ <=> D-erythro-3-Methylmalate + NAD+ (R00994, EC 1.1.1.85). Catalysed by 3-isopropylmalate dehydrogenase: leuB (FSZ17_17065).

Further reactions
* Pyruvate => (S)-2-Acetolactate. (S)-2-Acetolactate + CO2 <=> 2 Pyruvate (R00226, EC 2.2.1.6). Catalysed by acetolactate synthase I/II/III large subunit: FSZ17_21620; acetolactate synthase I/III small subunit: ilvN (FSZ17_17080).
* Itaconate <=> Itaconyl-CoA. ATP + Itaconate + CoA <=> ADP + Orthophosphate + Itaconyl-CoA (R02404, EC 6.2.1.5). Catalysed by succinyl-CoA synthetase alpha subunit: sucD (FSZ17_09815), sucD (FSZ17_22840); succinyl-CoA synthetase beta subunit: sucC (FSZ17_09810), sucC (FSZ17_22845).

The pathway described above: C5-Branched dibasic acid metabolism - Cytobacillus dafuensis
KEGG pathway bda00660
Class: Metabolism > Carbohydrate metabolism
